Protein modification > phosphorylation > CK protein kinase activities > CKL protein kinase
Solanum tuberosum, MapMan bin assignment (Mercator4 v7, UniTato)

Identifier: 18.4.2.1
Parent bin: Protein modification > phosphorylation > CK protein kinase activities

Genes assigned to this bin (12):
- Soltu.DM.12G025150
- Soltu.DM.09G026830
- Soltu.DM.08G015390
- Soltu.DM.09G021290
- Soltu.DM.06G014530
- Soltu.DM.06G034220
- Soltu.DM.05G016000
- Soltu.DM.06G001420
- Soltu.DM.06G022480
- Soltu.DM.03G036610
- Soltu.DM.09G026840
- Soltu.DM.07G011920
